XMP biosynthesis via de novo pathway in Paenibacillus larvae subsp. larvae DSM 25430

Class: Purine metabolism. Proteins placed by automatic annotation (unreviewed entries).

Sub-pathway: XMP from IMP
Step 1 of 1: IMP dehydrogenase (EC 1.1.1.205). Genes: guaB (ERIC2_c00120, V9W2N0)
  IMP + NAD(+) + H2O = XMP + NADH + H(+) [RHEA:11708]
